Organism: Muricomes intestini. Proteins placed by automatic annotation (unreviewed entries).

Member: aldose 1-epimerase (EC 5.1.3.3). Genes: EDD59_107138 (A0A4R3KA58)
  alpha-D-glucose = beta-D-glucose [RHEA:10264]

Pathway: hexose metabolism (carbohydrate metabolism) in Muricomes intestini.
